# Neomycin, kanamycin and gentamicin biosynthesis - Lichenostomus cassidix (helmeted honeyeater)
KEGG pathway lcai00524
Organism: Lichenostomus cassidix (helmeted honeyeater)
Genes are placed on KEGG's reference pathway by orthology. The organism may not use every step.
Only part of this genome's gene assignments is listed here.
Class: Metabolism > Biosynthesis of other secondary metabolites

[Reactions]
- D-Glucose => D-Glucose 6-phosphate. ATP + D-Glucose <=> ADP + D-Glucose 6-phosphate (R00299, EC 2.7.1.1). Catalysed by hexokinase: LOC146428116 (146428116), HK3 (146431352), LOC146435609 (146435609), HK1 (146435610).
